Organism: Spirodela polyrhiza
Source: MapMan bin assignment (MapMan store resource 545)

Component eIF4E (1):
spipo13g0033100

Component eIF4G (2):
spipo5g0053100, spipo5g0053700

MapMan bin: Protein biosynthesis > translation initiation > mRNA loading > eIF4F mRNA unwinding complex
Identifier: 17.3.2.3
Parent bin: Protein biosynthesis > translation initiation > mRNA loading
Child terms with annotated genes: Protein biosynthesis > translation initiation > mRNA loading > eIF4F mRNA unwinding complex > component eIF4E (1); Protein biosynthesis > translation initiation > mRNA loading > eIF4F mRNA unwinding complex > component eIF4G (2)
